# Secondary metabolism > phenolics > flavonoid biosynthesis > flavonols > flavonol synthase

Organism: Glycine max
Source: MapMan bin assignment (MapMan store resource 533)

Genes assigned to this bin (4):
- FLS1 (flavonol synthase)
- glyma.14g163300
- LOC100810937 (flavonol synthase/flavanone 3-hydroxylase-like)
- LOC100816829 (flavonol synthase/flavanone 3-hydroxylase)

Identifier: 9.2.2.6.1
Parent bin: Secondary metabolism > phenolics > flavonoid biosynthesis > flavonols
